Glycogen biosynthesis in Neobacillus cucumis

Class: Glycan biosynthesis. Proteins placed by automatic annotation (unreviewed entries).

Member: glucose-1-phosphate adenylyltransferase (EC 2.7.7.27). Genes: glgC (CVD27_27660, A0A2N5H646), glgC (CVD27_21995, A0A2N5H8Z0), glgC (CVD27_05250, A0A2N5HNK1), glgC (CVD27_02055, A0A2N5HVV1), glgC (CVD27_02085, A0A2N5HVV9)
  alpha-D-glucose 1-phosphate + ATP + H(+) = ADP-alpha-D-glucose + diphosphate [RHEA:12120]
Member: starch synthase (EC 2.4.1.21). Genes: glgA (CVD27_22005, A0A2N5H8X2), glgA (CVD27_02045, A0A2N5HVU3), glgA (CVD27_02075, A0A2N5HVU6)
  [(1->4)-alpha-D-glucosyl](n) + ADP-alpha-D-glucose = [(1->4)-alpha-D-glucosyl](n+1) + ADP + H(+) [RHEA:18189]
Other members. Genes: glgB (CVD27_21990, A0A2N5H8Y3), glgB (CVD27_02060, A0A2N5HVV0)
